# Proteiniphilum saccharofermentans

Carbohydrate-active enzymes of this genome, by CAZy family (locus or protein name [GenBank protein]).
Taxonomy ID: 1642647
Lineage: cellular organisms; Bacteria; Pseudomonadati; FCB group; Bacteroidota/Chlorobiota group; Bacteroidota; Bacteroidia; Bacteroidales; Dysgonomonadaceae; Proteiniphilum
Glycoside Hydrolases (GH) in 202 proteins; GlycosylTransferases (GT) in 43 proteins; Polysaccharide Lyases (PL) in 14 proteins; Carbohydrate Esterases (CE) in 19 proteins; Carbohydrate-Binding Modules (CBM) in 22 proteins

GH2 (22): PSM36_2683 [SCD21479.1]; PSM36_0848 [SCD19674.1]; PSM36_2600 [SCD21401.1]; PSM36_3309 [SCD22094.1]; PSM36_2069 [SCD20876.1]; PSM36_0930 [SCD19756.1]; PSM36_1195 [SCD20019.1]; PSM36_1079 [SCD19904.1]; PSM36_0949 [SCD19775.1]; PSM36_2085 [SCD20892.1]; PSM36_3107 [SCD21896.1]; PSM36_0046 [SCD18882.1]; PSM36_2067 [SCD20874.1]; PSM36_0936 [SCD19762.1]; PSM36_2077 [SCD20884.1]; PSM36_1157 [SCD19982.1]; PSM36_2062 [SCD20869.1]; PSM36_0032 [SCD18868.1]; PSM36_2678 [SCD21474.1]; PSM36_2682 [SCD21478.1]; PSM36_0175 [SCD19011.1]; PSM36_1110 [SCD19935.1]
GH3 (4): PSM36_3364 [SCD22149.1]; PSM36_2575 (BglX) [SCD21376.1]; PSM36_0130 [SCD18966.1]; PSM36_2458 [SCD21261.1]
GH5 (1): PSM36_3305 [SCD22090.1]
GH9+CEnc (1): PSM36_2018 [SCD20825.1]
GH13 (4): PSM36_1835 [SCD20651.1]; PSM36_0496 [SCD19326.1]; PSM36_0489 [SCD19319.1]; PSM36_1932 (Glc3) [SCD20742.1]
GH15 (1): PSM36_0551 [SCD19381.1]
GH16 (3): PSM36_0202 (BglA) [SCD19038.1]; PSM36_1574 [SCD20394.1]; PSM36_0129 [SCD18965.1]
GH18 (1): PSM36_0440 [SCD19272.1]
GH20 (7): PSM36_0405 [SCD19238.1]; PSM36_3290 [SCD22075.1]; PSM36_2337 [SCD21142.1]; PSM36_2766 [SCD21562.1]; PSM36_2466 [SCD21269.1]; PSM36_3061 [SCD21850.1]; PSM36_1595 [SCD20415.1]
GH23 (2): PSM36_0530 [SCD19360.1]; PSM36_0159 [SCD18995.1]
GH23+CBM50+CBM50 (1): PSM36_2731 [SCD21527.1]
GH26 (2): PSM36_3112 [SCD21901.1]; PSM36_3212 [SCD22000.1]
GH28 (5): PSM36_0921 [SCD19747.1]; PSM36_3429 [SCD22213.1]; PSM36_0914 [SCD19740.1]; PSM36_0923 [SCD19749.1]; PSM36_0915 [SCD19741.1]
GH28+CE19 (1): PSM36_2709 [SCD21505.1]
GH29 (7): PSM36_0091 [SCD18927.1]; PSM36_3442 [SCD22226.1]; PSM36_3363 [SCD22148.1]; PSM36_3365 [SCD22150.1]; PSM36_3456 [SCD22239.1]; PSM36_2605 [SCD21406.1]; PSM36_1512 [SCD20332.1]
GH30 (3): PSM36_2070 [SCD20877.1]; PSM36_0634 [SCD19464.1]; PSM36_0937 [SCD19763.1]
GH31 (2): PSM36_2690 [SCD21486.1]; PSM36_3310 [SCD22095.1]
GH32 (2): PSM36_0294 [SCD19129.1]; PSM36_0293 [SCD19128.1]
GH33 (2): PSM36_2230 [SCD21035.1]; PSM36_0037 [SCD18873.1]
GH35 (1): PSM36_0910 [SCD19736.1]
GH35+CBM32 (1): PSM36_0892 [SCD19718.1]
GH36 (1): PSM36_3059 [SCD21848.1]
GH38 (1): PSM36_1088 [SCD19913.1]
GH42 (1): PSM36_2014 [SCD20821.1]
GH43 (12): PSM36_0935 [SCD19761.1]; PSM36_2985 [SCD21774.1]; PSM36_0898 [SCD19724.1]; PSM36_2577 [SCD21378.1]; PSM36_0082 [SCD18918.1]; PSM36_1155 [SCD19980.1]; PSM36_0932 [SCD19758.1]; PSM36_0198 [SCD19034.1]; PSM36_0894 [SCD19720.1]; PSM36_0908 [SCD19734.1]; PSM36_1159 [SCD19984.1]; PSM36_2712 [SCD21508.1]
GH43+CBM32 (1): PSM36_1181 [SCD20005.1]
GH43+CBM91 (3): PSM36_3428 [SCD22212.1]; PSM36_0079 [SCD18915.1]; PSM36_3304 [SCD22089.1]
GH43+GH16 (1): PSM36_0942 [SCD19768.1]
GH51 (5): PSM36_0901 [SCD19727.1]; PSM36_2896 [SCD21690.1]; PSM36_2897 [SCD21691.1]; PSM36_0891 [SCD19717.1]; PSM36_0895 [SCD19721.1]
GH53 (2): PSM36_0174 [SCD19010.1]; PSM36_0497 [SCD19327.1]
GH57 (1): PSM36_2312 [SCD21117.1]
GH73+CBM50 (1): PSM36_0701 [SCD19529.1]
GH76 (1): PSM36_2616 [SCD21417.1]
GH78 (10): PSM36_2196 [SCD21001.1]; PSM36_2240 [SCD21045.1]; PSM36_0404 [SCD19237.1]; PSM36_2228 [SCD21033.1]; PSM36_2710 [SCD21506.1]; PSM36_2693 [SCD21489.1]; PSM36_2237 [SCD21042.1]; PSM36_2197 [SCD21002.1]; PSM36_2239 [SCD21044.1]; PSM36_2238 [SCD21043.1]
GH78+GH33 (1): PSM36_2705 [SCD21501.1]
GH88 (2): PSM36_3152 [SCD21941.1]; PSM36_2607 [SCD21408.1]
GH92 (8): PSM36_1089 [SCD19914.1]; PSM36_0457 [SCD19287.1]; PSM36_2477 [SCD21279.1]; PSM36_3469 [SCD22252.1]; PSM36_2187 [SCD20992.1]; PSM36_0808 [SCD19634.1]; PSM36_2610 [SCD21411.1]; PSM36_0147 [SCD18983.1]
GH95 (4): PSM36_3362 [SCD22147.1]; PSM36_2604 [SCD21405.1]; PSM36_2708 [SCD21504.1]; PSM36_0148 [SCD18984.1]
GH97 (1): PSM36_0903 [SCD19729.1]
GH105 (10): PSM36_3433 [SCD22217.1]; PSM36_0917 [SCD19743.1]; PSM36_2986 [SCD21775.1]; PSM36_1111 [SCD19936.1]; PSM36_2214 [SCD21019.1]; PSM36_0951 [SCD19777.1]; PSM36_2990 [SCD21779.1]; PSM36_2707 [SCD21503.1]; PSM36_2065 [SCD20872.1]; PSM36_0924 [SCD19750.1]
GH105+CE12 (1): PSM36_0927 [SCD19753.1]
GH106 (4): PSM36_0922 [SCD19748.1]; PSM36_2219 [SCD21024.1]; PSM36_2681 [SCD21477.1]; PSM36_2221 [SCD21026.1]
GH109 (2): PSM36_0685 [SCD19513.1]; PSM36_1563 [SCD20383.1]
GH116+CBM38+GH116 (1): PSM36_0013 [SCD18849.1]
GH123 (1): PSM36_0080 [SCD18916.1]
GH125 (1): PSM36_2478 [SCD21280.1]
GH127 (6): PSM36_1028 (fragment) [SCD19853.1]; PSM36_0643 [SCD19473.1]; PSM36_2696 [SCD21492.1]; PSM36_1182 [SCD20006.1]; PSM36_0644 [SCD19474.1]; PSM36_3163 [SCD21952.1]
GH130 (5): PSM36_1078 [SCD19903.1]; PSM36_1209 [SCD20033.1]; PSM36_3111 [SCD21900.1]; PSM36_1211 [SCD20035.1]; PSM36_2856 [SCD21651.1]
GH133 (1): PSM36_2310 [SCD21115.1]
GH136 (2): PSM36_0906 [SCD19732.1]; PSM36_0909 [SCD19735.1]
GH137+GH2+CBM57+CBM97 (1): PSM36_2684 [SCD21480.1]
GH138 (1): PSM36_2692 [SCD21488.1]
GH139 (1): PSM36_2679 [SCD21475.1]
GH140 (3): PSM36_2175 [SCD20980.1]; PSM36_2706 [SCD21502.1]; PSM36_3037 [SCD21826.1]
GH141 (2): PSM36_2695 [SCD21491.1]; PSM36_1386 [SCD20208.1]
GH143+GH142 (1): PSM36_2711 [SCD21507.1]
GH144 (2): PSM36_2574 [SCD21375.1]; PSM36_2573 [SCD21374.1]
GH146 (1): PSM36_1186 [SCD20010.1]
GH146+GH43+GH43 (1): PSM36_0893 [SCD19719.1]
GH147 (1): PSM36_0170 [SCD19006.1]
GH154 (2): PSM36_2174 [SCD20979.1]; PSM36_0950 [SCD19776.1]
GH171 (2): PSM36_0064 [SCD18900.1]; PSM36_2026 (YbbC) [SCD20833.1]
GH172 (4): PSM36_0007 [SCD18843.1]; PSM36_0014 [SCD18850.1]; PSM36_3154 [SCD21943.1]; PSM36_0015 [SCD18851.1]
GH177 (4): PSM36_1240 [SCD20064.1]; PSM36_1070 [SCD19895.1]; PSM36_3068 [SCD21857.1]; PSM36_0186 [SCD19022.1]
GH182 (1): PSM36_1160 [SCD19985.1]
GH183 (1): PSM36_0011 [SCD18847.1]
GT2 (12): PSM36_1526 [SCD20346.1]; PSM36_2543 [SCD21344.1]; PSM36_2020 [SCD20827.1]; PSM36_1385 [SCD20207.1]; PSM36_3391 [SCD22176.1]; PSM36_0242 [SCD19078.1]; PSM36_2473 [SCD21276.1]; PSM36_2547 [SCD21348.1]; PSM36_2774 [SCD21570.1]; PSM36_1684 [SCD20503.1]; PSM36_1698 [SCD20517.1]; PSM36_1518 [SCD20338.1]
GT3 (1): PSM36_2952 [SCD21741.1]
GT4 (12): PSM36_1711 [SCD20530.1]; PSM36_0244 [SCD19080.1]; PSM36_2857 [SCD21652.1]; PSM36_2545 [SCD21346.1]; PSM36_2311 [SCD21116.1]; PSM36_1212 [SCD20036.1]; PSM36_1701 [SCD20520.1]; PSM36_2546 [SCD21347.1]; PSM36_1709 [SCD20528.1]; PSM36_1685 [SCD20504.1]; PSM36_1387 [SCD20209.1]; PSM36_1210 [SCD20034.1]
GT5 (1): PSM36_2526 (fragment) [SCD21327.1]
GT19 (1): PSM36_0255 [SCD19091.1]
GT20 (1): PSM36_0553 [SCD19383.1]
GT26 (2): PSM36_0191 [SCD19027.1]; PSM36_1703 [SCD20522.1]
GT28 (1): PSM36_0512 (MurG) [SCD19342.1]
GT35 (1): PSM36_2953 [SCD21742.1]
GT51 (2): PSM36_0058 [SCD18894.1]; PSM36_0626 [SCD19456.1]
GT118 (1): PSM36_1391 [SCD20213.1]
GT119 (2): PSM36_1303 [SCD20126.1]; PSM36_0511 [SCD19341.1]
GTnc (6): PSM36_2471 [SCD21274.1]; PSM36_0606 [SCD19436.1]; PSM36_1700 [SCD20519.1]; PSM36_0451 [SCD19281.1]; PSM36_2906 [SCD21700.1]; PSM36_1393 [SCD20215.1]
PL1 (3): PSM36_2715 [SCD21511.1]; PSM36_2716 [SCD21512.1]; PSM36_3434 [SCD22218.1]
PL8 (1): PSM36_3149 [SCD21938.1]
PL11 (1): PSM36_0916 [SCD19742.1]
PL17 (1): PSM36_2063 [SCD20870.1]
PL21 (2): PSM36_0316 [SCD19150.1]; PSM36_0313 [SCD19147.1]
PL33 (4): PSM36_2210 [SCD21015.1]; PSM36_2211 [SCD21016.1]; PSM36_2606 [SCD21407.1]; PSM36_2209 [SCD21014.1]
PL35 (1): PSM36_3151 [SCD21940.1]
PL40 (1): PSM36_3150 [SCD21939.1]
CE4 (2): PSM36_2778 [SCD21574.1]; PSM36_2412 [SCD21216.1]
CE7 (2): PSM36_0328 [SCD19162.1]; PSM36_0087 (AxeA) [SCD18923.1]
CE8 (1): PSM36_3427 [SCD22211.1]
CE9 (1): PSM36_0336 [SCD19170.1]
CE11 (2): PSM36_2345 (fragment) [SCD21150.1]; PSM36_2428 (Lpxc/fabZ) [SCD21232.1]
CE12 (1): PSM36_0925 [SCD19751.1]
CE15 (2): PSM36_0456 [SCD19286.1]; PSM36_0458 [SCD19288.1]
CE19 (1): PSM36_2460 [SCD21263.1]
CE20 (3): PSM36_0907 [SCD19733.1]; PSM36_2680 [SCD21476.1]; PSM36_1045 [SCD19870.1]
CEnc (1): PSM36_0329 [SCD19163.1]
CBM20+CBM20+GH77 (1): PSM36_1890 [SCD20706.1]
CBM35+GH26 (1): PSM36_3113 [SCD21902.1]
CBM50 (2): PSM36_2409 [SCD21213.1]; PSM36_2726 [SCD21522.1]
CBM50+CBM50+CBM50+CBM50 (1): PSM36_2800 [SCD21596.1]
CBM62 (1): PSM36_0877 (fragment) [SCD19703.1]
CBM67+GH78 (1): PSM36_0104 [SCD18940.1]
CBM93+GH33 (1): PSM36_3106 (NanH) [SCD21895.1]
CBM98+CBM48+GH13 (1): PSM36_0495 [SCD19325.1]
CBM103 (1): PSM36_0128 [SCD18964.1]
CBMnc+GH78 (1): PSM36_3220 [SCD22008.1]